CDP-diacylglycerol biosynthesis in Faecalibacterium prausnitzii L2-6

Class: Phospholipid metabolism. Proteins placed by automatic annotation (unreviewed entries).

Sub-pathway: CDP-diacylglycerol from sn-glycerol 3-phosphate
Step 3 of 3: phosphatidate cytidylyltransferase (EC 2.7.7.41). Genes: FP2_05530 (D4K3U4)
  a 1,2-diacyl-sn-glycero-3-phosphate + CTP + H(+) = a CDP-1,2-diacyl-sn-glycerol + diphosphate [RHEA:16229]
